Glycosylphosphatidylinositol-anchor biosynthesis in Planomonospora parontospora subsp. sphaerica

Class: Glycolipid biosynthesis. Proteins placed by automatic annotation (unreviewed entries).

Other members. Genes: PS9374_04834 (A0A161MCU9)
